EMBL GEMs Bradyrhizobium erythrophlei GAS478: Nucleotide Salvage Pathway
Organism: Bradyrhizobium erythrophlei GAS478
91 reactions and 79 genes.
The model file names no subsystems; reactions are grouped by the subsystem or pathway that their identifiers have in BiGG, VMH, KEGG or MetaCyc, so a group may be only a fragment of its pathway.

1. Adenylate kinase (ADK1), EC 2.7.4.3
   AMP + ATP <=> 2 ADP  (cytosol)
   Genes: WP_074271721.1 or WP_074276054.1

2. Adentylate kinase (GTP) (ADK3), EC 2.7.4.4
   AMP + GTP <=> ADP + GDP  (cytosol)
   Genes: WP_074271721.1 or WP_074276054.1

3. Adenylate cyclase (ADNCYC), EC 4.6.1.1
   ATP => CAMP + Diphosphate  (cytosol)
   Genes: WP_074272783.1 or WP_074272938.1 or WP_074275042.1 or WP_074278122.1 or WP_074279028.1 or WP_074280631.1 or WP_074280632.1 or WP_074281222.1

4. 3',5'-cyclic-nucleotide phosphodiesterase (PDE1), EC 3.1.4.53
   CAMP + H2O => AMP + H+  (cytosol)
   Genes: WP_074273231.1 or WP_074274343.1 or WP_074275092.1 or WP_074278136.1

5. ADPribose diphosphatase (ADPRDP), EC 3.6.1.13
   ADPribose + H2O => AMP + 2 H+ + Alpha-D-Ribose 5-phosphate  (cytosol)
   Genes: WP_074272619.1 or WP_083640931.1

6. AMP nucleosidase (AMPN), EC 3.2.2.4
   AMP + H2O => Adenine + Alpha-D-Ribose 5-phosphate  (cytosol)
   Genes: WP_074272920.1

7. Adenine phosphoribosyltransferase (ADPT), EC 2.4.2.8
   Adenine + 5-Phospho-alpha-D-ribose 1-diphosphate => AMP + Diphosphate  (cytosol)
   Genes: WP_074279720.1

8. ATP amine hydrolysis (spontaneous) (ATPHs), EC 3.5.4.18
   ATP + H+ + H2O => ITP + Ammonium  (cytosol)
   Genes: none (spontaneous)

9. Adentylate kinase (ITP) (ADK4)
   AMP + ITP <=> ADP + IDP  (cytosol)
   Genes: WP_074271721.1 or WP_074276054.1

10. Nucleoside triphosphate pyrophosphorylase (itp) (NTPP9), EC 3.6.1.8
   H2O + ITP => H+ + IMP + Diphosphate  (cytosol)
   Genes: WP_074272110.1

11. 5'-nucleotidase (IMP) (NTD11), EC 3.1.3.5
   H2O + IMP => Inosine + Phosphate  (cytosol)
   Genes: WP_074276628.1

12. Inosine hydrolase (INSH), EC 3.2.2.8
   H2O + Inosine => Hypoxanthine + D-Ribose  (cytosol)

13. Hypoxanthine dehydrogenase (HXAND), EC 1.17.1.4
   H2O + Hypoxanthine + NAD+ => H+ + NADH + Xanthine  (cytosol)
   Genes: WP_074271747.1 or WP_074275030.1 or WP_074275031.1 or WP_074280008.1 or WP_074280520.1 or (WP_074271748.1 and WP_074279661.1 and WP_074279885.1)

14. Xanthine dehydrogenase (XAND), EC 1.17.1.4
   H2O + NAD+ + Xanthine => H+ + NADH + Urate  (cytosol)
   Genes: WP_074271747.1 or WP_074275030.1 or WP_074275031.1 or WP_074280008.1 or WP_074280520.1 or (WP_074271748.1 and WP_074279661.1 and WP_074279885.1)

15. Xanthine phosphoribosyltransferase (XPPT), EC 2.4.2.8
   5-Phospho-alpha-D-ribose 1-diphosphate + Xanthine => Diphosphate + Xanthosine 5'-phosphate  (cytosol)
   Genes: WP_074278386.1

16. 5'-nucleotidase (XMP) (NTD10), EC 3.1.3.5
   H2O + Xanthosine 5'-phosphate => Phosphate + Xanthosine  (cytosol)
   Genes: WP_074271550.1 or WP_074276628.1

17. Xanthosine hydrolase (XTSNH), EC 3.2.2.1
   H2O + Xanthosine => D-Ribose + Xanthine  (cytosol)

18. Hypoxanthine phosphoribosyltransferase (Hypoxanthine) (HXPRT), EC 2.4.2.8
   Hypoxanthine + 5-Phospho-alpha-D-ribose 1-diphosphate => IMP + Diphosphate  (cytosol)
   Genes: WP_074278386.1

19. Purine-nucleoside phosphorylase (Deoxyinosine) (PUNP6), EC 2.4.2.4
   Deoxyinosine + Phosphate <=> 2-Deoxy-D-ribose 1-phosphate + Hypoxanthine  (cytosol)

20. Deoxyuridine phosphorylase (DURIPP), EC 2.4.2.4
   Deoxyuridine + Phosphate <=> 2-Deoxy-D-ribose 1-phosphate + Uracil  (cytosol)

21. Dihydrouracil dehydrogenase (NAD) (DURADx), EC 1.3.1.1
   5,6-dihydrouracil + NAD+ <=> H+ + NADH + Uracil  (cytosol)

22. Pyrimidine oxygenase (PYROX)
   H+ + NADH + O2 + Uracil => NAD+ + Ureidoacrylate peracid  (cytosol)
   Genes: (WP_074276173.1 and WP_074278493.1) or (WP_074278493.1 and WP_074278894.1)

23. Peroxyureidoacrylate hydrolase (URACPAH), EC 3.5.1.110
   H2O + Ureidoacrylate peracid => Carbamate + H+ + Peroxyaminoacrylate  (cytosol)
   Genes: WP_074277263.1 or WP_074281556.1

24. Carbamate deaminase (CBMD), EC 4.2.1.104
   Carbamate + 2 H+ => CO2 + Ammonium  (cytosol)
   Genes: none (spontaneous)

25. Peroxyaminoacrylate reductase (POAACR)
   NADH + Peroxyaminoacrylate => 3-Aminoacrylate + H2O + NAD+  (cytosol)
   Genes: WP_074273944.1 or WP_074281561.1

26. 3-aminoacrylate hydrolase (3AMACHYD), EC 3.5.1.-
   3-Aminoacrylate + H+ + H2O => Malonate semialdehyde + Ammonium  (cytosol)
   Genes: WP_074271182.1 or WP_074279613.1

27. Uracil phosphoribosyltransferase (UPPRT), EC 2.4.2.9
   5-Phospho-alpha-D-ribose 1-diphosphate + Uracil => Diphosphate + UMP  (cytosol)
   Genes: WP_074271066.1

28. 5'-nucleotidase (UMP) (NTD2), EC 3.1.3.5
   H2O + UMP => Phosphate + Uridine  (cytosol)
   Genes: WP_074271550.1 or WP_074276628.1 or WP_074278033.1 or WP_074279714.1

29. UMP kinase (UMPK), EC 2.7.4.4
   ATP + UMP <=> ADP + UDP  (cytosol)
   Genes: WP_074272186.1 or WP_074276529.1 or WP_074276970.1

30. Cytosine deaminase (CSND), EC 3.5.4.1
   Cytosine + H+ + H2O => Ammonium + Uracil  (cytosol)
   Genes: WP_074278964.1 or WP_074279986.1 or WP_083641438.1

31. Cytidylate kinase (CMP) (CYTK1), EC 2.7.4.25
   ATP + CMP <=> ADP + CDP  (cytosol)
   Genes: WP_074272186.1

32. Nucleoside-diphosphate kinase (ATP:CDP) (NDPK3), EC 2.7.4.6
   ATP + CDP <=> ADP + CTP  (cytosol)
   Genes: WP_074271721.1 or WP_074277362.1

33. Nucleoside triphosphate pyrophosphorylase (ctp) (NTPP4), EC 3.6.1.8
   CTP + H2O => CMP + H+ + Diphosphate  (cytosol)
   Genes: WP_074272619.1 or WP_074276924.1

34. Ribonucleoside triphosphate reductase  CTP (RNTR3), EC 1.17.4.2
   CTP + Reduced thioredoxin => DCTP + H2O + Oxidized thioredoxin  (cytosol)
   Genes: WP_074279436.1

35. Nucleoside-diphosphate kinase (ATP:dCDP) (NDPK7), EC 2.7.4.6
   ATP + DCDP <=> ADP + DCTP  (cytosol)
   Genes: WP_074271721.1 or WP_074277362.1

36. Nucleoside triphosphate pyrophosphorylase (dctp) (NTPP3), EC 3.6.1.65
   DCTP + H2O => DCMP + H+ + Diphosphate  (cytosol)
   Genes: WP_074272619.1 or WP_074276924.1

37. Cytidylate kinase (dCMP) (CYTK2), EC 2.7.4.25
   ATP + DCMP <=> ADP + DCDP  (cytosol)
   Genes: WP_074272186.1

38. 5'-nucleotidase (dCMP) (NTD3), EC 3.1.3.89
   DCMP + H2O => Deoxycytidine + Phosphate  (cytosol)
   Genes: WP_074271550.1 or WP_074276628.1

39. Deoxycytidine deaminase (DCYTD), EC 3.5.4.5
   Deoxycytidine + H+ + H2O => Deoxyuridine + Ammonium  (cytosol)

40. Deoxyuridine kinase (ATP:Deoxyuridine) (DURIK1), EC 2.7.1.21
   ATP + Deoxyuridine => ADP + DUMP + H+  (cytosol)
   Genes: WP_074274756.1

41. 5'-nucleotidase (dUMP) (NTD1), EC 3.1.3.89
   DUMP + H2O => Deoxyuridine + Phosphate  (cytosol)
   Genes: WP_074271550.1 or WP_074276628.1 or WP_074279714.1

42. Thymidylate synthase (TMDS), EC 2.1.1.45
   DUMP + 5,10-Methylenetetrahydrofolate => 7,8-Dihydrofolate + DTMP  (cytosol)
   Genes: WP_074274069.1 or WP_074279674.1

43. DTMP kinase (DTMPK), EC 2.7.4.9
   ATP + DTMP <=> ADP + DTDP  (cytosol)
   Genes: WP_074276809.1

44. Nucleoside-diphosphate kinase (ATP:dTDP) (NDPK4), EC 2.7.4.6
   ATP + DTDP <=> ADP + DTTP  (cytosol)
   Genes: WP_074271721.1 or WP_074277362.1

45. Nucleoside triphosphate pyrophosphorylase (dttp) (NTPP7), EC 3.6.1.19
   DTTP + H2O => DTMP + H+ + Diphosphate  (cytosol)
   Genes: WP_074276924.1

46. 5'-nucleotidase (dTMP) (NTD5), EC 3.1.3.89
   DTMP + H2O => Phosphate + Thymidine  (cytosol)
   Genes: WP_074271550.1 or WP_074276628.1 or WP_074279714.1

47. Thymidine kinase (ATP:thymidine) (TMDK1), EC 2.7.1.21
   ATP + Thymidine => ADP + DTMP + H+  (cytosol)
   Genes: WP_074274756.1

48. Uridylate kinase (dUMP) (URIDK2r), EC 2.7.4.9
   ATP + DUMP <=> ADP + DUDP  (cytosol)
   Genes: WP_074276529.1

49. Nucleoside-diphosphate kinase (ATP:dUDP) (NDPK6), EC 2.7.4.6
   ATP + DUDP <=> ADP + DUTP  (cytosol)
   Genes: WP_074271721.1 or WP_074277362.1

50. DUTP diphosphatase (DUTPDP), EC 3.6.1.23
   DUTP + H2O => DUMP + H+ + Diphosphate  (cytosol)
   Genes: WP_074272202.1

51. Ribonucleoside-diphosphate reductase (CDP) (RNDR3), EC 1.17.4.1
   CDP + Reduced thioredoxin => DCDP + H2O + Oxidized thioredoxin  (cytosol)
   Genes: WP_074272195.1 or WP_074277151.1

52. Diguanylate cyclase (DGUNC)
   2 GTP => 2 Diphosphate + Cyclic diguanosine monophosphate  (cytosol)
   Genes: WP_074272803.1 or WP_074273225.1 or WP_074274002.1 or WP_074276172.1 or WP_074276926.1 or WP_074277103.1 or WP_074278226.1 or WP_074280146.1 or WP_074280440.1 or WP_074281457.1 or WP_083641317.1 or WP_083642182.1

53. GTP diphosphohydrolase (GTPH1), EC 3.6.1.5
   GTP + 2 H2O => GMP + 2 H+ + 2 Phosphate  (cytosol)
   Genes: WP_074273081.1

54. Guanylate kinase (GMP:ATP) (GK1), EC 2.7.4.8
   ATP + GMP <=> ADP + GDP  (cytosol)
   Genes: WP_074277378.1

55. 5'-nucleotidase (GMP) (NTD9), EC 3.1.3.5
   GMP + H2O => Guanosine + Phosphate  (cytosol)
   Genes: WP_074271550.1 or WP_074276628.1

56. GTP amine hydrolysis (spontaneous) (GTPHs)
   GTP + H+ + H2O => Ammonium + XTP  (cytosol)
   Genes: none (spontaneous)

57. Nucleoside triphosphate pyrophosphorylase (xtp) (NTPP11), EC 3.6.1.66
   H2O + XTP => H+ + Diphosphate + Xanthosine 5'-phosphate  (cytosol)
   Genes: WP_074272110.1

58. Guanylate cyclase (GUACYC), EC 4.6.1.2
   GTP => 3',5'-Cyclic GMP + Diphosphate  (cytosol)
   Genes: WP_074272938.1 or WP_074280631.1

59. 3',5'-cyclic-nucleotide phosphodiesterase (PDE4), EC 3.1.4.35
   3',5'-Cyclic GMP + H2O => GMP + H+  (cytosol)
   Genes: WP_074274343.1 or WP_074275092.1 or WP_074278136.1

60. Guanine deaminase (GUAD), EC 3.5.4.3
   Guanine + H+ + H2O => Ammonium + Xanthine  (cytosol)
   Genes: WP_074275355.1 or WP_074277782.1

61. Guanine phosphoribosyltransferase (GUAPRT), EC 2.4.2.8
   Guanine + 5-Phospho-alpha-D-ribose 1-diphosphate => GMP + Diphosphate  (cytosol)
   Genes: WP_074278386.1

62. Linear diguanylate phosphodiesterase (LDGUNPD)
   H2O + 5-Phosphoguanylyl(3->5)guanosine => 2 GMP + H+  (cytosol)

63. Nucleoside-diphosphate kinase (ATP:GDP) (NDPK1), EC 2.7.4.6
   ATP + GDP <=> ADP + GTP  (cytosol)
   Genes: WP_074271721.1 or WP_074277362.1

64. Nucleoside-diphosphate kinase (ATP:UDP) (NDPK2), EC 2.7.4.6
   ATP + UDP <=> ADP + UTP  (cytosol)
   Genes: WP_074271721.1 or WP_074277362.1

65. Nucleoside triphosphate pyrophosphorylase (utp) (NTPP8), EC 3.6.1.8
   H2O + UTP => H+ + Diphosphate + UMP  (cytosol)
   Genes: WP_074276924.1

66. Ribonucleoside triphosphate reductase  UTP (RNTR4), EC 1.17.4.2
   Reduced thioredoxin + UTP => DUTP + H2O + Oxidized thioredoxin  (cytosol)
   Genes: WP_074279436.1

67. Nicotinate-nucleotide adenylyltransferase (NNATr), EC 2.7.7.18
   ATP + H+ + Nicotinate D-ribonucleotide <=> Deamino-NAD+ + Diphosphate  (cytosol)
   Genes: WP_074277818.1

68. 5'-nucleotidase (CMP) (NTD4), EC 3.1.3.91
   CMP + H2O => Cytidine + Phosphate  (cytosol)
   Genes: WP_074271550.1 or WP_074276628.1 or WP_074278033.1

69. 5'-nucleotidase (AMP) (NTD7), EC 3.1.3.5
   AMP + H2O => Adenosine + Phosphate  (cytosol)
   Genes: WP_074271550.1 or WP_074276628.1

70. Adenosine kinase (ADNK1), EC 2.7.1.74
   Adenosine + ATP => ADP + AMP + H+  (cytosol)
   Genes: WP_074271721.1 or WP_074272268.1 or WP_074276054.1

71. Nucleoside triphosphate pyrophosphorylase (gtp) (NTPP2), EC 3.6.1.8
   GTP + H2O => GMP + H+ + Diphosphate  (cytosol)
   Genes: WP_074272619.1 or WP_074276924.1

72. Nucleoside triphosphate pyrophosphorylase (atp) (NTPP6), EC 3.6.1.8
   ATP + H2O => AMP + H+ + Diphosphate  (cytosol)
   Genes: WP_074276924.1

73. Nucleoside triphosphate tripolyhydrolase (NTPTP2)
   GTP + H2O => Guanosine + Inorganic triphosphate  (cytosol)
   Genes: WP_083641492.1

74. Ribonucleoside-diphosphate reductase (ADP) (RNDR1), EC 1.17.4.1
   ADP + Reduced thioredoxin => DADP + H2O + Oxidized thioredoxin  (cytosol)
   Genes: WP_074272195.1 or WP_074277151.1

75. Deoxyadenylate kinase (DADK), EC 2.7.4.3
   ATP + DAMP <=> ADP + DADP  (cytosol)
   Genes: WP_074271721.1 or WP_074276054.1 or WP_074279712.1

76. Nucleoside-diphosphate kinase (ATP:dADP) (NDPK8), EC 2.7.4.6
   ATP + DADP <=> ADP + DATP  (cytosol)
   Genes: WP_074271721.1 or WP_074277362.1

77. DATP amine hydrolysis (spontaneous) (DATPHs)
   DATP + H+ + H2O => DITP + Ammonium  (cytosol)
   Genes: none (spontaneous)

78. Nucleoside triphosphate pyrophosphorylase (ditp) (NTPP10), EC 3.6.1.66
   DITP + H2O => DIMP + H+ + Diphosphate  (cytosol)
   Genes: WP_074272110.1

79. 5'-nucleotidase (dIMP) (NTD12)
   DIMP + H2O => Deoxyinosine + Phosphate  (cytosol)
   Genes: WP_074276628.1

80. Nucleoside triphosphate pyrophosphorylase (datp) (NTPP5), EC 3.6.1.19
   DATP + H2O => DAMP + H+ + Diphosphate  (cytosol)
   Genes: WP_074276924.1

81. 5'-nucleotidase (dAMP) (NTD6), EC 3.1.3.89
   DAMP + H2O => Deoxyadenosine + Phosphate  (cytosol)
   Genes: WP_074271550.1 or WP_074276628.1

82. Ribonucleoside-diphosphate reductase (GDP) (RNDR2), EC 1.17.4.1
   GDP + Reduced thioredoxin => DGDP + H2O + Oxidized thioredoxin  (cytosol)
   Genes: WP_074272195.1 or WP_074277151.1

83. Deoxyguanylate kinase (dGMP:ATP) (DGK1), EC 2.7.4.8
   ATP + DGMP <=> ADP + DGDP  (cytosol)
   Genes: WP_074277378.1

84. Nucleoside-diphosphate kinase (ATP:dGDP) (NDPK5), EC 2.7.4.6
   ATP + DGDP <=> ADP + DGTP  (cytosol)
   Genes: WP_074271721.1 or WP_074277362.1

85. Nucleoside triphosphate pyrophosphorylase (dgtp) (NTPP1), EC 3.6.1.19
   DGTP + H2O => DGMP + H+ + Diphosphate  (cytosol)
   Genes: WP_074272619.1 or WP_074276924.1

86. 5'-nucleotidase (dGMP) (NTD8), EC 3.1.3.89
   DGMP + H2O => Deoxyguanosine + Phosphate  (cytosol)
   Genes: WP_074271550.1 or WP_074276628.1

87. Nucleoside triphosphate tripolyhydrolase (NTPTP1), EC 3.1.5.1
   DGTP + H2O => Deoxyguanosine + Inorganic triphosphate  (cytosol)
   Genes: WP_074276617.1 or WP_083641492.1

88. Ribonucleoside-diphosphate reductase (UDP) (RNDR4), EC 1.17.4.1
   Reduced thioredoxin + UDP => DUDP + H2O + Oxidized thioredoxin  (cytosol)
   Genes: WP_074272195.1 or WP_074277151.1

89. Ribonucleoside triphosphate reductase  ATP (RNTR1), EC 1.17.4.2
   ATP + Reduced thioredoxin => DATP + H2O + Oxidized thioredoxin  (cytosol)
   Genes: WP_074279436.1

90. Ribonucleoside triphosphate reductase  GTP (RNTR2), EC 1.17.4.2
   GTP + Reduced thioredoxin => DGTP + H2O + Oxidized thioredoxin  (cytosol)
   Genes: WP_074279436.1

91. Ribonucleoside-triphosphate reductase (GTP) (flavodoxin) (RNTR2c)
   GTP + Flavodoxin (reduced) - obsolete => DGTP + H2O + Flavodoxin (oxidized) - obsolete  (cytosol)

Genes: WP_074271182.1, WP_074279613.1, WP_074271721.1, WP_074276054.1, WP_074272783.1, WP_074272938.1, WP_074275042.1, WP_074278122.1, WP_074279028.1, WP_074280631.1, WP_074280632.1, WP_074281222.1, WP_074272268.1, WP_074272619.1, WP_083640931.1, WP_074279720.1, WP_074272920.1, WP_074278964.1, WP_074279986.1, WP_083641438.1, WP_074272186.1, WP_074279712.1, WP_074277378.1, WP_074272803.1, WP_074273225.1, WP_074274002.1, WP_074276172.1, WP_074276926.1, WP_074277103.1, WP_074278226.1, WP_074280146.1, WP_074280440.1, WP_074281457.1, WP_083641317.1, WP_083642182.1, WP_074276809.1, WP_074274756.1, WP_074272202.1, WP_074273081.1, WP_074275355.1, WP_074277782.1, WP_074278386.1, WP_074271747.1, WP_074275030.1, WP_074275031.1, WP_074280008.1, WP_074280520.1, WP_074271748.1, WP_074279661.1, WP_074279885.1, WP_074277362.1, WP_074277818.1, WP_074271550.1, WP_074276628.1, WP_074279714.1, WP_074278033.1, WP_074276924.1, WP_074272110.1, WP_074276617.1, WP_083641492.1, WP_074273231.1, WP_074274343.1, WP_074275092.1, WP_074278136.1, WP_074273944.1, WP_074281561.1, WP_074276173.1, WP_074278493.1, WP_074278894.1, WP_074272195.1, WP_074277151.1, WP_074279436.1, WP_074274069.1, WP_074279674.1, WP_074276529.1, WP_074276970.1, WP_074271066.1, WP_074277263.1, WP_074281556.1